Pathway: Phenylalanine, tyrosine and tryptophan biosynthesis - Modestobacter italicus
KEGG pathway mmar00400
Organism: Modestobacter italicus (Prokaryotes > Bacteria > Actinomycetota > Modestobacter)
Projected from a reference pathway through KEGG orthologs, so not all of it need apply to this organism.
Class: Metabolism > Amino acid metabolism

Shikimate pathway, phosphoenolpyruvate + erythrose-4P => chorismate (module M00022, partly present):
Step 1: Phosphoenolpyruvate + D-Erythrose 4-phosphate => 2-Dehydro-3-deoxy-D-arabino-heptonate 7-phosphate. Phosphoenolpyruvate + D-Erythrose 4-phosphate + H2O <=> 2-Dehydro-3-deoxy-D-arabino-heptonate 7-phosphate + Orthophosphate (R01826, EC 2.5.1.54). Catalysed by 3-deoxy-7-phosphoheptulonate synthase: aroF (MODMU_3508), aroG (MODMU_2044).
Step 2: 2-Dehydro-3-deoxy-D-arabino-heptonate 7-phosphate => 3-Dehydroquinate. 2-Dehydro-3-deoxy-D-arabino-heptonate 7-phosphate <=> 3-Dehydroquinate + Orthophosphate (R03083, EC 4.2.3.4). Catalysed by 3-dehydroquinate synthase: aroB (MODMU_3332).
Step 3: 3-Dehydroquinate <=> 3-Dehydroshikimate. 3-Dehydroquinate <=> 3-Dehydroshikimate + H2O (R03084, EC 4.2.1.10). Catalysed by 3-dehydroquinate dehydratase II: aroQ (MODMU_3331), aroQ (MODMU_2943).
Step 4: 3-Dehydroshikimate <=> Shikimate. Reaction R02413. No gene is listed for this step.
Step 5: Shikimate => Shikimate 3-phosphate. ATP + Shikimate <=> ADP + Shikimate 3-phosphate (R02412, EC 2.7.1.71). Catalysed by shikimate kinase: aroK (MODMU_3333).
Step 6: Shikimate 3-phosphate <=> 5-O-(1-Carboxyvinyl)-3-phosphoshikimate. Phosphoenolpyruvate + Shikimate 3-phosphate <=> Orthophosphate + 5-O-(1-Carboxyvinyl)-3-phosphoshikimate (R03460, EC 2.5.1.19). Catalysed by 3-phosphoshikimate 1-carboxyvinyltransferase: aroA (MODMU_4594).
Step 7: 5-O-(1-Carboxyvinyl)-3-phosphoshikimate => Chorismate. 5-O-(1-Carboxyvinyl)-3-phosphoshikimate <=> Chorismate + Orthophosphate (R01714, EC 4.2.3.5). Catalysed by chorismate synthase: aroC (MODMU_3334).

Tryptophan biosynthesis, chorismate => tryptophan (module M00023, partly present):
Step 1: Chorismate => Anthranilate. Chorismate + Ammonia <=> Anthranilate + Pyruvate + H2O (R00985, EC 4.1.3.27). Catalysed by anthranilate synthase component I: trpE (MODMU_3409). Alternatively: Chorismate + L-Glutamine <=> Anthranilate + Pyruvate + L-Glutamate (R00986, EC 4.1.3.27). Catalysed by anthranilate synthase component I: trpE.
Step 2: Anthranilate <=> N-(5-Phospho-D-ribosyl)anthranilate. N-(5-Phospho-D-ribosyl)anthranilate + Diphosphate <=> Anthranilate + 5-Phospho-alpha-D-ribose 1-diphosphate (R01073, EC 2.4.2.18). Catalysed by anthranilate phosphoribosyltransferase: trpD (MODMU_3527).
Step 3: N-(5-Phospho-D-ribosyl)anthranilate <=> 1-(2-Carboxyphenylamino)-1-deoxy-D-ribulose 5-phosphate (R03509, EC 5.3.1.24). Catalysed by phosphoribosyl isomerase A: priA (MODMU_3422).
Step 4: 1-(2-Carboxyphenylamino)-1-deoxy-D-ribulose 5-phosphate <=> Indoleglycerol phosphate. 1-(2-Carboxyphenylamino)-1-deoxy-D-ribulose 5-phosphate <=> Indoleglycerol phosphate + CO2 + H2O (R03508, EC 4.1.1.48). Catalysed by indole-3-glycerol phosphate synthase: trpC (MODMU_3407).
Step 5: Indoleglycerol phosphate <=> L-Tryptophan. L-Serine + Indoleglycerol phosphate <=> L-Tryptophan + D-Glyceraldehyde 3-phosphate + H2O (R02722, EC 4.2.1.20). Catalysed by tryptophan synthase alpha chain: trpA (MODMU_3405); tryptophan synthase beta chain: trpB (MODMU_3406).

Phenylalanine biosynthesis, chorismate => phenylpyruvate => phenylalanine (module M00024, partly present):
Step 1: Chorismate <=> Prephenate (R01715, EC 5.4.99.5). Catalysed by chorismate mutase: MODMU_4842; chorismate mutase: MODMU_3146.
Step 2: Prephenate => Phenylpyruvate. Prephenate <=> Phenylpyruvate + H2O + CO2 (R01373, EC 4.2.1.51). Catalysed by prephenate dehydratase: pheA (MODMU_0279).
Step 3: Phenylpyruvate <=> L-Phenylalanine. L-Phenylalanine + 2-Oxoglutarate <=> Phenylpyruvate + L-Glutamate (R00694, EC 2.6.1.1, 2.6.1.9). Catalysed by aspartate aminotransferase: asp (MODMU_4938); histidinol-phosphate aminotransferase: MODMU_0619, hisC (MODMU_3432), hisC (MODMU_4819).

Tyrosine biosynthesis, chorismate => HPP => tyrosine (module M00025, partly present):
Step 1: Chorismate <=> Prephenate. Reaction R01715 (MODMU_4842, MODMU_3146), as in step 1 of module M00024.
Step 2: Prephenate <=> 3-(4-Hydroxyphenyl)pyruvate. Prephenate + NAD+ <=> 3-(4-Hydroxyphenyl)pyruvate + CO2 + NADH + H+ (R01728, EC 1.3.1.12). Catalysed by prephenate dehydrogenase: MODMU_0542.
Step 3: 3-(4-Hydroxyphenyl)pyruvate <=> L-Tyrosine. L-Tyrosine + 2-Oxoglutarate <=> 3-(4-Hydroxyphenyl)pyruvate + L-Glutamate (R00734, EC 2.6.1.1, 2.6.1.9). Catalysed by aspartate aminotransferase: asp; histidinol-phosphate aminotransferase: MODMU_0619, hisC.

Further reactions:
* L-Arogenate => L-Phenylalanine. L-Arogenate <=> L-Phenylalanine + H2O + CO2 (R00691, EC 4.2.1.51). Catalysed by prephenate dehydratase: pheA.
* 3-Dehydroshikimate => 3,4-Dihydroxybenzoate. 3-Dehydroshikimate <=> 3,4-Dihydroxybenzoate + H2O (R01627, EC 4.2.1.118). Catalysed by 3-dehydroshikimate dehydratase: MODMU_2944.
* Shikimate <=> 3-Dehydroshikimate. Shikimate + NAD+ <=> 3-Dehydroshikimate + NADH + H+ (R06847, EC 1.1.1.24). Catalysed by quinate/shikimate dehydrogenase (NAD+): aroE (MODMU_2945).
* Indoleglycerol phosphate <=> Indole. Indoleglycerol phosphate <=> Indole + D-Glyceraldehyde 3-phosphate (R02340, EC 4.2.1.20). Catalysed by tryptophan synthase alpha chain: trpA; tryptophan synthase beta chain: trpB.
* Indole => L-Tryptophan. L-Serine + Indole <=> L-Tryptophan + H2O (R00674, EC 4.2.1.20). Catalysed by tryptophan synthase alpha chain: trpA; tryptophan synthase beta chain: trpB.
* Quinate <=> 3-Dehydroquinate. Quinate + NAD+ <=> 3-Dehydroquinate + NADH + H+ (R01872, EC 1.1.1.24). Catalysed by quinate/shikimate dehydrogenase (NAD+): aroE.
